A KEGG organism pathway
Organism: Neurospora crassa (Eukaryotes > Fungi > Ascomycetes > Sordariomycetes)
Genes are placed on KEGG's reference pathway by orthology. The organism may not use every step.

[Genes]
  NCU08897: protein transporter SEC61 subunit alpha [K10956]
  NCU08379: hypothetical protein [K09481]
  NCU04127: hypothetical protein [K07342]
  NCU06717: arsenical pump-driving ATPase [K01551; EC 7.3.2.7, 7.3.-.-]
  pex24 (NCU06637): peroxin 24 [K28906]
  pex31 (NCU05564): peroxin 31 [K28907]
  NCU06361: cwl1 [K28992]
  NCU06702: yop-1 [K17279]
  pex16 (NCU01850): peroxin 16 [K13335]
  pex3 (NCU06175): peroxin 3 [K13336]
  pex19 (NCU04301): peroxin 19 [K13337]
  pex5 (NCU02960): peroxin 5 [K13342]
  pex7 (NCU07662): peroxin 7 [K13341]
  NCU01766: hypothetical protein [K28910]
  pex14 (NCU03901): peroxin 14 [K13343]
  pex13 (NCU02618): peroxin 13 [K13344]
  pex8 (NCU00032): peroxin 8 [K28901]
  pex2 (NCU02070): peroxin 2 [K06664; EC 2.3.2.27, 2.3.2.36]
  pex10 (NCU03277): peroxin 10 [K13346; EC 2.3.2.27]
  pex12 (NCU05245): peroxin 12 [K13345]
  pex4 (NCU02636): peroxin 4 [K10689; EC 2.3.2.23]
  pex1 (NCU08118): peroxin 1 [K13338; EC 3.6.4.-]
  pex6 (NCU08373): peroxin 6 [K13339; EC 3.6.4.-]
  NCU05313: mitochondria fission 1 protein [K17969]
  NCU07724: mitochondrial division protein 1 [K17970]
  NCU09808: dynamin-1 [K17065; EC 3.6.5.5]
  uvs-5 (NCU00436): ultraviolet-sensitive-5 [K06030; EC 3.6.5.-]
  NCU00357: hypothetical protein [K17775]
  NCU01654: long-chain-fatty-acid-CoA ligase 1 [K01897; EC 6.2.1.3]
  NCU03929: acyl-CoA synthetase [K01897; EC 6.2.1.3]
  NCU04380: acyl-CoA synthetase [K01897; EC 6.2.1.3]
  fox-2 (NCU08828): fatty acid oxidation-2 [K14729; EC 4.2.1.-, 1.1.1.-]
  NCU04796: 3-ketoacyl-CoA thiolase [K07513; EC 2.3.1.16]
  NCU05558: 3-ketoacyl-CoA thiolase [K07513; EC 2.3.1.16]
  NCU09646: 3-ketoacyl-CoA thiolase [K07513; EC 2.3.1.16]
  cat-3 (NCU00355): catalase-3 [K03781; EC 1.11.1.6]
  cat-4 (NCU05169): catalase-4 [K03781; EC 1.11.1.6]
  cat-1 (NCU08791): catalase-1 [K03781; EC 1.11.1.6]
  NCU00299: peroxisomal D3,D2-enoyl-CoA isomerase [K13239; EC 5.3.3.8]
  NCU07958: sporulation protein SPS19 [K13237; EC 1.3.1.124]
  NCU01611: carnitine acetyl transferase [K00624; EC 2.3.1.7]
  NCU08002: carnitine acetyl transferase [K00624; EC 2.3.1.7]
  NCU08935: peroxisomal-coenzyme A synthetase [K22133; EC 6.2.1.8]
  tca-5 (NCU03857): tricarboxylic acid-5 [K00031; EC 1.1.1.42]
  NCU08094: dihydrofolate reductase [K28998; EC 3.1.1.1]
  cit-1 (NCU01692): citrate synthase [K01647; EC 2.3.3.1]
  tca-15 (NCU04899): tricarboxylic acid-15 [K00026; EC 1.1.1.37]
  tca-16 (NCU06211): tricarboxylic acid-16 [K00026; EC 1.1.1.37]
  acu-9 (NCU10007): acetate utilization-9 [K01638; EC 2.3.3.9]
  NCU07941: aspartate aminotransferase [K14454; EC 2.6.1.1]
  lys-6 (NCU08898): lysine-6 [K01705; EC 4.2.1.36]
  NCU06924: kynurenine 3-monooxygenase [K00486; EC 1.14.13.9]
  NCU07987: cystathionine beta-lyase [K01760; EC 4.4.1.13]
  NCU00742: glycerol-3-phosphate dehydrogenase [K00006; EC 1.1.1.8]
  NCU03339: glutathione reductase [K00383; EC 1.8.1.7]
  NCU04368: glutathione S-transferase Gst3 [K29001; EC 1.8.5.1, 2.5.1.18]
  NCU09570: glutathione transferase [K29001; EC 1.8.5.1, 2.5.1.18]
  NCU00389: developmentally regulated GTP-binding protein 1 [K06944; EC 3.6.5.-]
  NCU05876: pH-response regulator protein palA/rim-20 [K12200]
  NCU01751: ATP-binding cassette protein [K15628; EC 7.6.2.4]
  NCU08382: peroxisomal half ABC transporter [K15628; EC 7.6.2.4]
  NCU00316: peroxisomal adenine nucleotide transporter 1 [K13354]
  NCU03556: peroxisomal membrane protein Pmp47 [K13354]
  NCU07578: peroxisomal adenine nucleotide transporter 1 [K13354]
  NCU06032: long-chain fatty acid transporter [K08745; EC 6.2.1.-]
  NCU02507: hypothetical protein [K22138]
  NCU08794: UPF0041 domain-containing protein [K22138]
  NCU03155: hypothetical protein [K22139]
  aac (NCU09477): ADP, ATP carrier protein [K05863]

Name of this pathway: Peroxisome - yeast - Neurospora crassa
KEGG pathway ncr04149
Class: Cellular Processes > Transport and catabolism
